Organism: Actinidia chinensis
Source: MapMan bin assignment (PLAZA 5.0)

Genes assigned to this bin (1):
- Actinidia12952

MapMan bin: RNA processing > RNA modification > N6-threonylcarbamoylation > KEOPS/EKC threonylcarbamoyl-AMP synthase complex > component CGI121
Identifier: 16.5.2.2.3
Parent bin: RNA processing > RNA modification > N6-threonylcarbamoylation > KEOPS/EKC threonylcarbamoyl-AMP synthase complex
